Organism: Fomitopsis schrenkii. Proteins placed by automatic annotation (unreviewed entries).

Sub-pathway: S-methyl-5-thio-alpha-D-ribose 1-phosphate from S-methyl-5'-thioadenosine (phosphorylase route)
Step 1 of 1: S-methyl-5'-thioadenosine phosphorylase (EC 2.4.2.28). Genes: FOMPIDRAFT_1163698 (S8E3Q6)
  S-methyl-5'-thioadenosine + phosphate = 5-(methylsulfanyl)-alpha-D-ribose 1-phosphate + adenine [RHEA:11852]

Sub-pathway: L-methionine from S-methyl-5-thio-alpha-D-ribose 1-phosphate
Step 1 of 6: S-methyl-5-thioribose-1-phosphate isomerase (EC 5.3.1.23). Genes: MRI1 (FOMPIDRAFT_1166239, S8DYY0)
  5-(methylsulfanyl)-alpha-D-ribose 1-phosphate = 5-(methylsulfanyl)-D-ribulose 1-phosphate [RHEA:19989]
Step 5 of 6: acireductone dioxygenase (Ni(2+)-requiring) (EC 1.13.11.53); acireductone dioxygenase (Fe(2+)-requiring) (EC 1.13.11.54). Genes: ADI1 (FOMPIDRAFT_1024841, S8DZB4)
  1,2-dihydroxy-5-(methylsulfanyl)pent-1-en-3-one + O2 = 3-(methylsulfanyl)propanoate + CO + formate + 2 H(+) [RHEA:14161]
  1,2-dihydroxy-5-(methylsulfanyl)pent-1-en-3-one + O2 = 4-methylsulfanyl-2-oxobutanoate + formate + 2 H(+) [RHEA:24504]

Pathway: L-methionine biosynthesis via salvage pathway (amino-acid biosynthesis) in Fomitopsis schrenkii.
